Organism: Pedobacter kyonggii. Proteins placed by automatic annotation (unreviewed entries).

Sub-pathway: AMP from ADP
Step 1 of 1: adenylate kinase (EC 2.7.4.3). Genes: adk (EYS08_19725, A0A4Q9H8X2)
  AMP + ATP = 2 ADP [RHEA:12973]

Pathway: AMP biosynthesis via salvage pathway (purine metabolism) in Pedobacter kyonggii.
